Organism: Thalassolituus maritimus. Proteins placed by automatic annotation (unreviewed entries).

Sub-pathway: iminoaspartate from L-aspartate (oxidase route)
Step 1 of 1: L-aspartate oxidase (EC 1.4.3.16). Genes: SAMN05421686_101324 (A0A1N7J3X9)
  L-aspartate + O2 = iminosuccinate + H2O2 [RHEA:25876]

Sub-pathway: nicotinate D-ribonucleotide from quinolinate
Step 1 of 1: nicotinate-nucleotide diphosphorylase (carboxylating) (EC 2.4.2.19). Genes: SAMN05421686_10563 (A0A1N7MAX4)
  nicotinate beta-D-ribonucleotide + CO2 + diphosphate = quinolinate + 5-phospho-alpha-D-ribose 1-diphosphate + 2 H(+) [RHEA:12733]

Sub-pathway: deamido-NAD(+) from nicotinate D-ribonucleotide
Step 1 of 1: nicotinate-nucleotide adenylyltransferase (EC 2.7.7.18). Genes: nadD (SAMN05421686_10132, A0A1N7IV21)
  nicotinate beta-D-ribonucleotide + ATP + H(+) = deamido-NAD(+) + diphosphate [RHEA:22860]

Sub-pathway: NAD(+) from deamido-NAD(+) (L-Gln route)
Step 1 of 1: NAD(+) synthase (glutamine-hydrolyzing) (EC 6.3.5.1). Genes: nadE (SAMN05421686_10184, A0A1N7IWU9)
  deamido-NAD(+) + L-glutamine + ATP + H2O = L-glutamate + AMP + diphosphate + NAD(+) + H(+) [RHEA:24384]

Not placed at a step:
Other members. Genes: SAMN05421686_106216 (A0A1N7N6J2)

Pathway: NAD(+) biosynthesis (cofactor biosynthesis) in Thalassolituus maritimus.
